Ectoine biosynthesis in Vreelandella azerica

Class: Amine and polyamine biosynthesis. Proteins placed by automatic annotation (unreviewed entries).

Sub-pathway: L-ectoine from L-aspartate 4-semialdehyde
Step 2 of 3: diaminobutyrate acetyltransferase (EC 2.3.1.178). Genes: ectA (HLB35_15415, A0A7Y3U223)
  L-2,4-diaminobutanoate + acetyl-CoA = (2S)-4-acetamido-2-aminobutanoate + CoA + H(+) [RHEA:16901]
Step 3 of 3: ectoine synthase (EC 4.2.1.108). Genes: ectC (HLB35_15420, A0A7Y3TZ77)
  (2S)-4-acetamido-2-aminobutanoate = L-ectoine + H2O [RHEA:17281]
